Organism: Sequoiadendron giganteum
Source: MapMan bin assignment (PLAZA 5.0)

Genes assigned to this bin (1):
- SEGI_28239

MapMan bin: Amino acid metabolism > biosynthesis > glutamate family > glutamate-derived amino acids > ornithine > N-acetylglutamate-5-phosphate reductase
Identifier: 4.1.1.1.1.3
Parent bin: Amino acid metabolism > biosynthesis > glutamate family > glutamate-derived amino acids > ornithine
